N-acetylneuraminate degradation in Herbiconiux ginsengi

Class: Amino-sugar metabolism. Proteins placed by automatic annotation (unreviewed entries).

Sub-pathway: D-fructose 6-phosphate from N-acetylneuraminate
Step 5 of 5: glucosamine-6-phosphate deaminase (EC 3.5.99.6). Genes: nagB (SAMN05216554_0279, A0A1H3JRR3), nagB (SAMN05216554_0288, A0A1H3JTC2)
  alpha-D-glucosamine 6-phosphate + H2O = beta-D-fructose 6-phosphate + NH4(+) [RHEA:12172]
